5-methoxycarbonylmethyl-2-thiouridine-tRNA biosynthesis in Rhynchosporium graminicola

Class: tRNA modification. Proteins placed by automatic annotation (unreviewed entries).

Member: molybdopterin-synthase adenylyltransferase (EC 2.7.7.80); molybdopterin synthase sulfurtransferase (EC 2.8.1.11). Genes: uba4 (RCO7_08177, A0A1E1LDB4)
  [molybdopterin-synthase sulfur-carrier protein]-C-terminal Gly-Gly + ATP + H(+) = [molybdopterin-synthase sulfur-carrier protein]-C-terminal Gly-Gly-AMP + diphosphate [RHEA:43616]
  [molybdopterin-synthase sulfur-carrier protein]-C-terminal Gly-Gly-AMP + S-sulfanyl-L-cysteinyl-[cysteine desulfurase] + AH2 = [molybdopterin-synthase sulfur-carrier protein]-C-terminal-Gly-aminoethanethioate + L-cysteinyl-[cysteine desulfurase] + A + AMP + 2 H(+) [RHEA:48612]
Member: tRNA carboxymethyluridine synthase (EC 2.3.1.311). Genes: RCO7_09494 (A0A1E1K6L0)
  uridine(34) in tRNA + acetyl-CoA + S-adenosyl-L-methionine + H2O = 5-(carboxymethyl)uridine(34) in tRNA + 5'-deoxyadenosine + L-methionine + CoA + 2 H(+) [RHEA:61020]
Other members. Genes: RCO7_00088 (A0A1E1KI38), NCS6 (RCO7_00383, A0A1E1KLR7), NCS2 (RCO7_00602, A0A1E1KMU0), RCO7_05512 (A0A1E1L278), RCO7_05136 (A0A1E1L6C0), URM1 (RCO7_05137, A0A1E1L6H3), RCO7_09708 (A0A1E1L9G6), RCO7_04237 (A0A1E1LRF5)
